Amino sugar and nucleotide sugar metabolism - Sporomusa sphaeroides
KEGG pathway ssph00520
Organism: Sporomusa sphaeroides (Prokaryotes > Bacteria > other Bacillota > Sporomusa)
Projected from a reference pathway through KEGG orthologs, so not all of it need apply to this organism.
Class: Metabolism > Glycan biosynthesis and metabolism

[UDP-MurNAc biosynthesis, Fru-6P => UDP-MurNAc (module M00995, complete in this genome)]
Step 1: D-Fructose 6-phosphate => D-Glucosamine 6-phosphate. L-Glutamine + D-Fructose 6-phosphate <=> L-Glutamate + D-Glucosamine 6-phosphate (R00768, EC 2.6.1.16). Catalysed by glutamine---fructose-6-phosphate transaminase (isomerizing): glmS_1 (SPSPH_005230).
Step 2: D-Glucosamine 6-phosphate <=> alpha-D-Glucosamine 1-phosphate. alpha-D-Glucosamine 1-phosphate <=> D-Glucosamine 6-phosphate (R02060, EC 5.4.2.10). Catalysed by phosphoglucosamine mutase: glmM (SPSPH_005220).
Step 3: alpha-D-Glucosamine 1-phosphate => N-Acetyl-alpha-D-glucosamine 1-phosphate. Acetyl-CoA + alpha-D-Glucosamine 1-phosphate <=> CoA + N-Acetyl-alpha-D-glucosamine 1-phosphate (R05332, EC 2.3.1.157). Catalysed by bifunctional UDP-N-acetylglucosamine pyrophosphorylase / glucosamine-1-phosphate N-acetyltransferase: glmU_1 (SPSPH_001980).
Step 4: N-Acetyl-alpha-D-glucosamine 1-phosphate => UDP-N-acetyl-alpha-D-glucosamine. UTP + N-Acetyl-alpha-D-glucosamine 1-phosphate <=> Diphosphate + UDP-N-acetyl-alpha-D-glucosamine (R00416, EC 2.7.7.23). Catalysed by bifunctional UDP-N-acetylglucosamine pyrophosphorylase / glucosamine-1-phosphate N-acetyltransferase: glmU_1.
Step 5: UDP-N-acetyl-alpha-D-glucosamine => UDP-N-acetyl-3-(1-carboxyvinyl)-D-glucosamine. Phosphoenolpyruvate + UDP-N-acetyl-alpha-D-glucosamine <=> UDP-N-acetyl-3-(1-carboxyvinyl)-D-glucosamine + Orthophosphate (R00660, EC 2.5.1.7). Catalysed by UDP-N-acetylglucosamine 1-carboxyvinyltransferase: murA1 (SPSPH_016450), murAA (SPSPH_033720).
Step 6: UDP-N-acetyl-3-(1-carboxyvinyl)-D-glucosamine => UDP-N-acetylmuramate. UDP-N-acetylmuramate + NAD+ <=> UDP-N-acetyl-3-(1-carboxyvinyl)-D-glucosamine + NADH + H+ (R03191, EC 1.3.1.98). Catalysed by UDP-N-acetylmuramate dehydrogenase: murB (SPSPH_023060). Alternatively: UDP-N-acetylmuramate + NADP+ <=> UDP-N-acetyl-3-(1-carboxyvinyl)-D-glucosamine + NADPH + H+ (R03192, EC 1.3.1.98). Catalysed by UDP-N-acetylmuramate dehydrogenase: murB.

[UDP-Glc biosynthesis, Glc => UDP-Glc (module M00549, complete in this genome)]
Step 1: alpha-D-Glucose => alpha-D-Glucose 6-phosphate. ATP + alpha-D-Glucose <=> ADP + alpha-D-Glucose 6-phosphate (R01786, EC 2.7.1.1). Catalysed by hexokinase: SPSPH_028280.
Step 2: alpha-D-Glucose 6-phosphate <=> D-Glucose 1-phosphate. D-Glucose 1-phosphate <=> alpha-D-Glucose 6-phosphate (R00959, EC 5.4.2.2). Catalysed by phosphomannomutase / phosphoglucomutase: algC_2 (SPSPH_040790).
Step 3: D-Glucose 1-phosphate <=> UDP-glucose. UTP + D-Glucose 1-phosphate <=> Diphosphate + UDP-glucose (R00289, EC 2.7.7.9). Catalysed by UTP--glucose-1-phosphate uridylyltransferase: gtaB (SPSPH_032790).

[GDP-Man biosynthesis, Man => GDP-Man (module M01015, complete in this genome)]
Step 1: D-Mannose => D-Mannose 6-phosphate. ATP + D-Mannose <=> ADP + D-Mannose 6-phosphate (R01326, EC 2.7.1.1). Catalysed by hexokinase: SPSPH_028280.
Step 2: D-Mannose 6-phosphate <=> D-Mannose 1-phosphate (R01818, EC 5.4.2.8). Catalysed by phosphomannomutase: algC_1 (SPSPH_032800); phosphomannomutase / phosphoglucomutase: algC_2.
Step 3: D-Mannose 1-phosphate <=> GDP-mannose. GTP + D-Mannose 1-phosphate <=> Diphosphate + GDP-mannose (R00885, EC 2.7.7.13). Catalysed by mannose-1-phosphate guanylyltransferase / mannose-6-phosphate isomerase: algA (SPSPH_032810).

[UDP-GlcA/GalA biosynthesis, UDP-Glc => UDP-GlcA => UDP-GalA (module M00999, complete in this genome)]
Step 1: UDP-glucose => UDP-glucuronate. UDP-glucose + H2O + 2 NAD+ <=> UDP-glucuronate + 2 NADH + 2 H+ (R00286, EC 1.1.1.22). Catalysed by UDPglucose 6-dehydrogenase: ywqF (SPSPH_032840).
Step 2: UDP-glucuronate <=> UDP-D-galacturonate (R01385, EC 5.1.3.6). Catalysed by UDP-glucuronate 4-epimerase: wbgU (SPSPH_032830).

[Further reactions]
D-Fructose 6-phosphate <=> D-Mannose 6-phosphate. D-Mannose 6-phosphate <=> D-Fructose 6-phosphate (R00772, EC 5.3.1.8). Catalysed by mannose-1-phosphate guanylyltransferase / mannose-6-phosphate isomerase: algA.
UDP-glucose <=> UDP-alpha-D-galactose (R00291, EC 5.1.3.2). Catalysed by UDP-glucose 4-epimerase: galE (SPSPH_013520), SPSPH_016020.
UDP-N-acetyl-alpha-D-glucosamine <=> UDP-N-acetyl-D-mannosamine (R00420, EC 5.1.3.14). Catalysed by UDP-N-acetylglucosamine 2-epimerase (non-hydrolysing): mnaA (SPSPH_033830).
D-Glucosamine => D-Glucosamine 6-phosphate. ATP + D-Glucosamine <=> ADP + D-Glucosamine 6-phosphate (R01961, EC 2.7.1.1). Catalysed by hexokinase: SPSPH_028280.
alpha-D-Glucose 6-phosphate <=> beta-D-Fructose 6-phosphate (R02740, EC 5.3.1.9). Catalysed by glucose-6-phosphate isomerase: pgi (SPSPH_032780).
alpha-D-Glucose 6-phosphate <=> D-Fructose 6-phosphate (R13199, EC 5.3.1.9). Catalysed by glucose-6-phosphate isomerase: pgi.
D-Glucose 1-phosphate <=> ADP-glucose. ATP + D-Glucose 1-phosphate <=> Diphosphate + ADP-glucose (R00948, EC 2.7.7.27). Catalysed by glucose-1-phosphate adenylyltransferase: glgC_1 (SPSPH_000940), glgC_2 (SPSPH_001090), glgC_3 (SPSPH_001110), glgD (SPSPH_001120), glgC_4 (SPSPH_026370).
D-Glucose 1-phosphate => dTDP-glucose. dTTP + D-Glucose 1-phosphate <=> Diphosphate + dTDP-glucose (R02328, EC 2.7.7.24). Catalysed by glucose-1-phosphate thymidylyltransferase: rmlA (SPSPH_041160).
D-Fructose => D-Fructose 6-phosphate. ATP + D-Fructose <=> ADP + D-Fructose 6-phosphate (R00760, EC 2.7.1.1). Catalysed by hexokinase: SPSPH_028280.

[Modules complete in this genome]
UDP-Glc biosynthesis, Glc => UDP-Glc (M00549)
UDP-GlcNAc biosynthesis, prokaryotes, Fru-6P => UDP-GlcNAc (M00909)
UDP-MurNAc biosynthesis, Fru-6P => UDP-MurNAc (M00995)
UDP-GlcA/GalA biosynthesis, UDP-Glc => UDP-GlcA => UDP-GalA (M00999)
GDP-Man biosynthesis, Man => GDP-Man (M01015)
GDP-Man biosynthesis, Fru-6P => GDP-Man (M01000)
